EMBL GEMs Salinispora arenicola CNS 205: Anaplerotic Reactions
Organism: Salinispora arenicola CNS 205
6 reactions and 7 genes.
The model file names no subsystems; reactions are grouped by the subsystem or pathway that their identifiers have in BiGG, VMH, KEGG or MetaCyc, so a group may be only a fragment of its pathway.

1. Malic enzyme (NAD), EC 1.1.1.39
   L-Malate + NAD+ => CO2 + NADH + Pyruvate  (cytosol)
   Genes: WP_012184104.1

2. Malic enzyme (NADP), EC 1.1.1.40
   L-Malate + NADP+ => CO2 + NADPH + Pyruvate  (cytosol)
   Genes: WP_012181614.1 or WP_012184104.1

3. Inorganic diphosphatase, EC 3.6.1.1
   H2O + Diphosphate => H+ + 2 Phosphate  (cytosol)
   Genes: FB564_RS04190 [WP_012180609_1] or WP_012181059.1 or FB564_RS08315 [WP_012184728_1]

4. Inorganic triphosphatase, EC 3.6.1.25
   H2O + Inorganic triphosphate => H+ + Phosphate + Diphosphate  (cytosol)
   Genes: FB564_RS04190 [WP_012180609_1]

5. Phosphoenolpyruvate carboxylase, EC 4.1.1.31
   CO2 + H2O + Phosphoenolpyruvate => H+ + Oxaloacetate + Phosphate  (cytosol)
   Genes: ppc [WP_012181056_1]

6. Phosphoenolpyruvate carboxykinase, EC 4.1.1.49
   ATP + Oxaloacetate => ADP + CO2 + Phosphoenolpyruvate  (cytosol)
   Genes: WP_012181036.1

Genes: WP_012184104.1, WP_012181614.1, FB564_RS04190, WP_012181059.1, FB564_RS08315, ppc, WP_012181036.1